NAD(+) biosynthesis in Geoalkalibacter subterraneus

Class: Cofactor biosynthesis. Proteins placed by automatic annotation (unreviewed entries).

Sub-pathway: iminoaspartate from L-aspartate (oxidase route)
Step 1 of 1: L-aspartate oxidase (EC 1.4.3.16). Genes: GSUB_10290 (A0A0B5FTB7)
  L-aspartate + O2 = iminosuccinate + H2O2 [RHEA:25876]

Sub-pathway: nicotinate D-ribonucleotide from nicotinate
Step 1 of 1: nicotinate phosphoribosyltransferase (EC 6.3.4.21). Genes: GSUB_05830 (A0A0B5FRH7)
  5-phospho-alpha-D-ribose 1-diphosphate + nicotinate + ATP + H2O = nicotinate beta-D-ribonucleotide + ADP + phosphate + diphosphate [RHEA:36163]

Sub-pathway: quinolinate from iminoaspartate
Step 1 of 1: quinolinate synthase (EC 2.5.1.72). Genes: nadA (GSUB_15645, A0A0B5FHN2)
  iminosuccinate + dihydroxyacetone phosphate = quinolinate + phosphate + 2 H2O + H(+) [RHEA:25888]

Sub-pathway: nicotinate D-ribonucleotide from quinolinate
Step 1 of 1: nicotinate-nucleotide diphosphorylase (carboxylating) (EC 2.4.2.19). Genes: GSUB_05745 (A0A0B5FWE8)
  nicotinate beta-D-ribonucleotide + CO2 + diphosphate = quinolinate + 5-phospho-alpha-D-ribose 1-diphosphate + 2 H(+) [RHEA:12733]

Sub-pathway: deamido-NAD(+) from nicotinate D-ribonucleotide
Step 1 of 1: nicotinate-nucleotide adenylyltransferase (EC 2.7.7.18). Genes: nadD (GSUB_02045, A0A0B5FPS7)
  nicotinate beta-D-ribonucleotide + ATP + H(+) = deamido-NAD(+) + diphosphate [RHEA:22860]

Sub-pathway: NAD(+) from deamido-NAD(+) (L-Gln route)
Step 1 of 1: NAD(+) synthase (glutamine-hydrolyzing) (EC 6.3.5.1). Genes: nadE (GSUB_13065, A0A0B5FIW5)
  deamido-NAD(+) + L-glutamine + ATP + H2O = L-glutamate + AMP + diphosphate + NAD(+) + H(+) [RHEA:24384]
